Sphingolipid metabolism in Enterocloster aldenensis
Subsystem of 358742.4 (emmamglass/ProbioticsAndWomensHealth), a genome-scale metabolic model of Enterocloster aldenensis. It holds 5 reactions and 19 genes.
The model file names no subsystems; reactions are grouped by the subsystem or pathway that their identifiers have in BiGG, VMH, KEGG or MetaCyc, so a group may be only a fragment of its pathway.
The model names genes by KEGG entries, such as agd:FRZ59_08675. These are probably homologs, not this organism's own genes.

- Sulfatide + H2O <=> Cerebroside + Sulfate + H+ in the cytosol. Sulfatide sulfohydrolase (EC 3.1.6.1, 3.1.6.8), encoded by agd:FRZ59_08675 or vir:X953_15095 or bfa:Bfae_28180 or pbk:Back11_42790 or bvo:Pan97_13920 or now:GBF35_41150 or aalg:AREALGSMS7_03288 or gym:GYMC10_3591.
- Cerebroside + 5-acetamido-3,5-dideoxy-D-glycero-beta-D-galacto-non-2-ulopyranosonate <=> GM4 + H2O in the cytosol. Acylneuraminyl hydrolase (EC 3.2.1.18), encoded by tde:TDE0471.
- Digalactosylceramide + H2O <=> beta D-Galactose + Cerebroside in the cytosol. Digalactosylceramide galactohydrolase (EC 3.2.1.22), encoded by hvo:HVO_B0343 or lacy:A4V08_30265.
- Ceramide + H2O <=> Sphingoid + Fatty acid in the cytosol. N-Acylsphingosine amidohydrolase (EC 3.5.1.23), encoded by chk:D4L85_32730.
- LacCer + H2O <=> alpha-D-Galactose + Glucocerebroside in the cytosol. R06099 (EC 3.2.1.23), encoded by lacy:A4V08_29015 or rum:CK1_34430 or ttj:TTHB032 or psn:Pedsa_3402 or cbol:CGC65_04435 or lrs:PX52LOC_03356 or paeh:H70357_13430.